Protein modification > phosphorylation > protein serine/threonine phosphatase superfamily > PPP Fe-Zn-dependent phosphatase families > PPKL-class phosphatase (BSU/BSL)
Acer truncatum, MapMan bin assignment (PLAZA 5.0)

Identifier: 18.4.25.1.7
Parent bin: Protein modification > phosphorylation > protein serine/threonine phosphatase superfamily > PPP Fe-Zn-dependent phosphatase families

Genes assigned to this bin (2):
- Atru.chr3.3100
- Atru.chr5.1300
